Organism: Agromyces bracchium. Proteins placed by automatic annotation (unreviewed entries).

Sub-pathway: CDP-diacylglycerol from sn-glycerol 3-phosphate
Step 3 of 3: phosphatidate cytidylyltransferase (EC 2.7.7.41). Genes: GJ743_12500 (A0A6I3MB34)
  a 1,2-diacyl-sn-glycero-3-phosphate + CTP + H(+) = a CDP-1,2-diacyl-sn-glycerol + diphosphate [RHEA:16229]

Pathway: CDP-diacylglycerol biosynthesis (phospholipid metabolism) in Agromyces bracchium.
